Pathway: Protein export - Streptomyces clavuligerus
KEGG pathway sclf03060
Organism: Streptomyces clavuligerus (Prokaryotes > Bacteria > Actinomycetota > Streptomyces)
Projected from a reference pathway through KEGG orthologs, so not all of it need apply to this organism.
Class: Genetic Information Processing > Folding, sorting and degradation

The protein export is the active transport of proteins from the cytoplasm to the exterior of the cell, or to the periplasmic compartment in Gram-negative bacteria. The sec dependent pathway is the general protein export system that transports newly synthesized proteins into or across the cell membrane. The translocation channel is formed from a conserved trimeric membrane protein complex, called the Sec61/SecY complex. The twin-arginine translocation (Tat) pathway is another protein transport system that transports folded proteins in bacteria, archaea, and chloroplasts. Many Tat systems comprise three functionally different membrane proteins, TatA, TatB, and TatC, but TatA and TatE seem to have overlapping functions, with TatA having by far the more important role.

Genes:
* BB341_10400: preprotein translocase subunit SecY [K03076]
* BB341_10565: preprotein translocase subunit SecE [K03073]
* BB341_22335: preprotein translocase subunit SecG [K03075]
* BB341_24225: protein-export membrane protein SecD [K03072]
* BB341_24230: protein-export membrane protein SecF [K03074]
* BB341_27015: protein translocase subunit SecDF [K12257]
* BB341_24220: preprotein translocase subunit YajC [K03210]
* BB341_18345: hypothetical protein [K03217]
* BB341_14040: membrane protein insertase YidC [K03217]
* BB341_17855: preprotein translocase subunit SecA [K03070; EC 7.4.2.8]
* BB341_06230: signal recognition particle protein [K03106; EC 3.6.5.4]
* ffs (BB341_13175): signal recognition particle sRNA small type [K01983]
* BB341_06260: signal recognition particle-docking protein FtsY [K03110]
* BB341_23710: preprotein translocase subunit TatA [K03116]
* BB341_08700: preprotein translocase [K03117]
* BB341_23715: twin arginine-targeting protein translocase TatC [K03118]
* BB341_27985: S26 family signal peptidase [K03100; EC 3.4.21.89]
* BB341_06175: signal peptidase I [K03100; EC 3.4.21.89]
* BB341_06180: signal peptidase I [K03100; EC 3.4.21.89]
* BB341_06185: signal peptidase I [K03100; EC 3.4.21.89]
* BB341_06190: signal peptidase I [K03100; EC 3.4.21.89]
* BB341_21690: signal peptidase II [K03101; EC 3.4.23.36]
